Photosynthesis > photophosphorylation > chlororespiration > NADH dehydrogenase-like (NDH) complex > assembly and maintenance > assembly factor (CRR41)
Utricularia gibba, MapMan bin assignment (PLAZA 5.0)

Identifier: 1.1.8.1.6.8
Parent bin: Photosynthesis > photophosphorylation > chlororespiration > NADH dehydrogenase-like (NDH) complex > assembly and maintenance

Genes assigned to this bin (1):
- unitig_52.g17357
